# Chromatin organisation > nucleosome remodeling > SWR1 chromatin remodeling complex > SWR1/NuA4-complexes shared module > component YAF9

Organism: Asparagus officinalis
Source: MapMan bin assignment (PLAZA 5.0)

Genes assigned to this bin (1):
- evm.TU.AsparagusV1_09.374.V1.1

Identifier: 12.4.4.7.2
Parent bin: Chromatin organisation > nucleosome remodeling > SWR1 chromatin remodeling complex > SWR1/NuA4-complexes shared module
